Organism: Saccharum spontaneum
Source: MapMan bin assignment (PLAZA 5.0)

Proton:cation antiporter (19):
Sspon.02G0000180-1A Sspon.02G0001450-1A Sspon.02G0001450-3C Sspon.02G0001450-4D Sspon.02G0011970-1A Sspon.02G0011970-2C Sspon.02G0017350-1A Sspon.02G0017350-2B Sspon.06G0017850-1A Sspon.06G0017850-1P Sspon.06G0017850-2B Sspon.06G0017850-3C Sspon.07G0013230-1A Sspon.07G0013230-1P Sspon.07G0013230-2B Sspon.08G0009060-1A Sspon.08G0009060-2B Sspon.08G0009060-3C Sspon.08G0009060-4D

Proton:lithium/sodium cation antiporter (3):
Sspon.02G0045890-2D, Sspon.02G0046040-1B, Sspon.02G0046040-2C

MapMan bin: Solute transport > carrier-mediated transport > CPA superfamily > CPA-1 family
Identifier: 24.2.8.1
Parent bin: Solute transport > carrier-mediated transport > CPA superfamily
Child terms with annotated genes: Solute transport > carrier-mediated transport > CPA superfamily > CPA-1 family > proton:cation antiporter (NHX) (19); Solute transport > carrier-mediated transport > CPA superfamily > CPA-1 family > proton:lithium/sodium cation antiporter (SOS1) (3)
